Coenzyme A biosynthesis in Agrococcus carbonis

Class: Cofactor biosynthesis. Proteins placed by automatic annotation (unreviewed entries).

Sub-pathway: CoA from (R)-pantothenate
Step 1 of 5: pantothenate kinase (EC 2.7.1.33). Genes: coaA (SAMN04489719_1929, A0A1H1QTX8)
  (R)-pantothenate + ATP = (R)-4'-phosphopantothenate + ADP + H(+) [RHEA:16373]
Step 3 of 5: phosphopantothenoylcysteine decarboxylase (EC 4.1.1.36); phosphopantothenate--cysteine ligase (CTP) (EC 6.3.2.5). Genes: coaBC (SAMN04489719_0232, A0A1H1KXQ1)
  N-[(R)-4-phosphopantothenoyl]-L-cysteine + H(+) = (R)-4'-phosphopantetheine + CO2 [RHEA:16793]
  (R)-4'-phosphopantothenate + L-cysteine + CTP = N-[(R)-4-phosphopantothenoyl]-L-cysteine + CMP + diphosphate + H(+) [RHEA:19397]
Step 4 of 5: pantetheine-phosphate adenylyltransferase (EC 2.7.7.3). Genes: coaD (SAMN04489719_2252, A0A1H1RZ21)
  (R)-4'-phosphopantetheine + ATP + H(+) = 3'-dephospho-CoA + diphosphate [RHEA:19801]
Step 5 of 5: dephospho-CoA kinase (EC 2.7.1.24). Genes: coaE (SAMN04489719_0199, A0A1H1KXS7)
  3'-dephospho-CoA + ATP = ADP + CoA + H(+) [RHEA:18245]
